# Lipid metabolism > fatty acid biosynthesis > acetyl-CoA generation > plastidial pyruvate dehydrogenase complex > dihydrolipoamide dehydrogenase component E3

Organism: Miscanthus sinensis
Source: MapMan bin assignment (PLAZA 5.0)

Genes assigned to this bin (3):
- Misin16G060400
- Misin05G148700
- Misin17G065700

Identifier: 5.1.2.2.3
Parent bin: Lipid metabolism > fatty acid biosynthesis > acetyl-CoA generation > plastidial pyruvate dehydrogenase complex
